# Protein biosynthesis > ribosome biogenesis > large ribosomal subunit (LSU) > LSU processome > pre-60S ribosomal subunit nuclear assembly > assembly factor (NOP4)

Organism: Dioscorea dumetorum
Source: MapMan bin assignment (PLAZA 5.0)

Genes assigned to this bin (2):
- DDU393G0010
- DDU693G0571

Identifier: 17.1.2.2.1.2
Parent bin: Protein biosynthesis > ribosome biogenesis > large ribosomal subunit (LSU) > LSU processome > pre-60S ribosomal subunit nuclear assembly
